One subsystem of EMBL GEMs Sulfitobacter mediterraneus KCTC 32188, a genome-scale metabolic model of Sulfitobacter mediterraneus KCTC 32188: 12 reactions and 13 genes.
The model file names no subsystems; reactions are grouped by the subsystem or pathway that their identifiers have in BiGG, VMH, KEGG or MetaCyc, so a group may be only a fragment of its pathway.

reaction | equation | compartment | EC | gene rule | PMID
Formate-tetrahydrofolate ligase | ATP + Formate + 5,6,7,8-Tetrahydrofolate => 10-Formyltetrahydrofolate + ADP + Phosphate | cytosol | 6.3.4.3 | JNX02_RS00230 or WP_025046458.1 | -
Methenyltetrahydrofolate cyclohydrolase | H2O + 5,10-Methenyltetrahydrofolate <=> 10-Formyltetrahydrofolate + H+ | cytosol | 3.5.4.9 | WP_025046456.1 or JNX02_RS00230 or WP_025046458.1 | -
Glycolaldehyde dehydrogenase | Glycolaldehyde + H2O + NAD+ => Glycolate + 2 H+ + NADH | cytosol | 1.2.1.21 | WP_025046295.1 or WP_025049465.1 or WP_025049701.1 | -
2-amino-4-hydroxy-6-hydroxymethyldihydropteridine diphosphokinase | ATP + 2 Amino 4 hydroxy 6 hydroxymethyl 7 8 dihydropteridine => AMP + H+ + 2 Amino 4 hydroxy 6 hydroxymethyl 7 8 dihydropteridine diphosphate | cytosol | - | WP_025046936.1 | -
Dihydropteroate synthase | 4-Aminobenzoate + 2 Amino 4 hydroxy 6 hydroxymethyl 7 8 dihydropteridine diphosphate => Dihydropteroate + Diphosphate | cytosol | 2.5.1.15 | WP_025046936.1 or WP_025048819.1 | -
Methylenetetrahydrofolate dehydrogenase (NADP) | 5,10-Methylenetetrahydrofolate + NADP+ <=> 5,10-Methenyltetrahydrofolate + NADPH | cytosol | 1.5.1.5 | WP_025046456.1 or JNX02_RS00230 | -
Tetrahydrofolate aminomethyltransferase | H2O + 5,10-Methenyltetrahydrofolate => 5-Formyltetrahydrofolate + H+ | cytosol | 2.1.2.10 | WP_025047847.1 | -
Aminomethyltransferase | 5-Formyltetrahydrofolate + H+ => H2O + 5,10-Methenyltetrahydrofolate | cytosol | 2.1.2.10 | WP_025046512.1 or WP_025047751.1 | -
5 formethyltetrahydrofolate cyclo ligase | 5-Formyltetrahydrofolate + ATP => ADP + 5,10-Methenyltetrahydrofolate + Phosphate | cytosol | 6.3.3.2 | WP_025047751.1 | -
Methylenetetrahydrofolate dehydrogenase  NAD | 5,10-Methylenetetrahydrofolate + NAD+ => 5,10-Methenyltetrahydrofolate + NADH | cytosol | 1.5.1.15 | phbB | -
5,10-methylenetetrahydrofolate reductase (NADH) | 2 H+ + 5,10-Methylenetetrahydrofolate + NADH => 5-Methyltetrahydrofolate + NAD+ | cytosol | 1.5.1.20 | WP_025046690.1 | -
5,10-methylenetetrahydrofolate reductase (NADH) | H+ + 5,10-Methylenetetrahydrofolate + NADH => 5-Methyltetrahydrofolate + NAD+ | cytosol | 1.5.1.20 | WP_025046690.1 | -

Subsystem: Folate Metabolism